L-lysine biosynthesis via DAP pathway in Termitidicoccus mucosus

Class: Amino-acid biosynthesis. Proteins placed by automatic annotation (unreviewed entries).

Sub-pathway: (S)-tetrahydrodipicolinate from L-aspartate
Step 1 of 4: aspartate kinase (EC 2.7.2.4). Genes: AW736_22365 (A0A178ID57)
  L-aspartate + ATP = 4-phospho-L-aspartate + ADP [RHEA:23776]
Step 2 of 4: aspartate-semialdehyde dehydrogenase (EC 1.2.1.11). Genes: asd (AW736_04525, A0A178IMQ4)
  L-aspartate 4-semialdehyde + phosphate + NADP(+) = 4-phospho-L-aspartate + NADPH + H(+) [RHEA:24284]
Step 3 of 4: 4-hydroxy-tetrahydrodipicolinate synthase (EC 4.3.3.7). Genes: dapA (AW736_11430, A0A178IL52)
  L-aspartate 4-semialdehyde + pyruvate = (2S,4S)-4-hydroxy-2,3,4,5-tetrahydrodipicolinate + H2O + H(+) [RHEA:34171]
Step 4 of 4: 4-hydroxy-tetrahydrodipicolinate reductase (EC 1.17.1.8). Genes: dapB (AW736_11425, A0A178IJI2)
  (S)-2,3,4,5-tetrahydrodipicolinate + NADP(+) + H2O = (2S,4S)-4-hydroxy-2,3,4,5-tetrahydrodipicolinate + NADPH + H(+) [RHEA:35331]
  (S)-2,3,4,5-tetrahydrodipicolinate + NAD(+) + H2O = (2S,4S)-4-hydroxy-2,3,4,5-tetrahydrodipicolinate + NADH + H(+) [RHEA:35323]

Sub-pathway: LL-2,6-diaminopimelate from (S)-tetrahydrodipicolinate (aminotransferase route)
Step 1 of 1: LL-diaminopimelate aminotransferase (EC 2.6.1.83). Genes: AW736_06970 (A0A178IMW9)
  (2S,6S)-2,6-diaminopimelate + 2-oxoglutarate = (S)-2,3,4,5-tetrahydrodipicolinate + L-glutamate + H2O + H(+) [RHEA:23988]

Sub-pathway: LL-2,6-diaminopimelate from (S)-tetrahydrodipicolinate (succinylase route)
Step 3 of 3: succinyl-diaminopimelate desuccinylase (EC 3.5.1.18). Genes: AW736_15255 (A0A178IGC2)
  N-succinyl-(2S,6S)-2,6-diaminopimelate + H2O = (2S,6S)-2,6-diaminopimelate + succinate [RHEA:22608]

Sub-pathway: DL-2,6-diaminopimelate from LL-2,6-diaminopimelate
Step 1 of 1: diaminopimelate epimerase (EC 5.1.1.7). Genes: dapF (AW736_16745, A0A178IEP8)
  (2S,6S)-2,6-diaminopimelate = meso-2,6-diaminopimelate [RHEA:15393]

Sub-pathway: L-lysine from DL-2,6-diaminopimelate
Step 1 of 1: diaminopimelate decarboxylase (EC 4.1.1.20). Genes: lysA (AW736_25420, A0A178ID04)
  meso-2,6-diaminopimelate + H(+) = L-lysine + CO2 [RHEA:15101]
